Organism: Streptomyces sioyaensis. Proteins placed by automatic annotation (unreviewed entries).

Member: phosphatidylglycerol--prolipoprotein diacylglyceryl transferase (EC 2.5.1.145). Genes: lgt (EST54_32850, A0A4Q1QPX0)
  L-cysteinyl-[prolipoprotein] + a 1,2-diacyl-sn-glycero-3-phospho-(1'-sn-glycerol) = an S-1,2-diacyl-sn-glyceryl-L-cysteinyl-[prolipoprotein] + sn-glycerol 1-phosphate + H(+) [RHEA:56712]

Pathway: lipoprotein biosynthesis (diacylglyceryl transfer) (protein modification) in Streptomyces sioyaensis.
